# Other glycan degradation - Cutibacterium equinum
KEGG pathway cequ00511
Organism: Cutibacterium equinum (Prokaryotes > Bacteria > Actinomycetota > Cutibacterium)
Genes are placed on KEGG's reference pathway by orthology. The organism may not use every step.
Class: Metabolism > Glycan biosynthesis and metabolism

Genes:
O6R08_07660: DUF4981 domain-containing protein [K01190; EC 3.2.1.23]
O6R08_01115: family 20 glycosylhydrolase [K12373; EC 3.2.1.52]
O6R08_02770: family 20 glycosylhydrolase [K12373; EC 3.2.1.52]
O6R08_06680: beta-N-acetylhexosaminidase [K12373; EC 3.2.1.52]
O6R08_00165: glycosyl hydrolase-related protein [K01191; EC 3.2.1.24]
O6R08_06670: glycosyl hydrolase-related protein [K01191; EC 3.2.1.24]
O6R08_04645: beta-mannosidase [K01192; EC 3.2.1.25]
O6R08_02845: alpha-L-fucosidase [K01206; EC 3.2.1.51]
